# Photosynthesis > photophosphorylation > photosystem II > photosynthetic acclimation > non-photochemical quenching (NPQ)

Organism: Chenopodium quinoa
Source: MapMan bin assignment (MapMan store resource 546)

Photosynthesis > photophosphorylation > photosystem II > photosynthetic acclimation > non-photochemical quenching (NPQ) > qE/qZ-type quenching (15):
- aur62000660-ra
- aur62000974-ra
- aur62001926-ra
- aur62002224-ra
- aur62003884-ra
- aur62004992-ra
- aur62005294-ra
- aur62010863-ra
- aur62014337-ra
- aur62015437-ra
- aur62016042-ra
- aur62019079-ra
- aur62019862-ra
- aur62021248-ra
- yp_009380142.1

Photosynthesis > photophosphorylation > photosystem II > photosynthetic acclimation > non-photochemical quenching (NPQ) > qH-type antenna quenching (6):
aur62000173-ra, aur62000376-ra, aur62000381-ra, aur62006731-ra, aur62006736-ra, aur62039838-ra

Identifier: 1.1.1.5.3
Parent bin: Photosynthesis > photophosphorylation > photosystem II > photosynthetic acclimation
Child terms with annotated genes: Photosynthesis > photophosphorylation > photosystem II > photosynthetic acclimation > non-photochemical quenching (NPQ) > qE/qZ-type quenching (15); Photosynthesis > photophosphorylation > photosystem II > photosynthetic acclimation > non-photochemical quenching (NPQ) > qH-type antenna quenching (6)
